Pathway: Endocytosis - Buceros rhinoceros silvestris (rhinoceros hornbill)
KEGG pathway brhi04144
Organism: Buceros rhinoceros silvestris (rhinoceros hornbill) (Eukaryotes > Animals > Birds > other Telluraves)
Projected from a reference pathway through KEGG orthologs, so not all of it need apply to this organism.
Class: Cellular Processes > Transport and catabolism

Endocytosis is a mechanism for cells to remove ligands, nutrients, and plasma membrane (PM) proteins, and lipids from the cell surface, bringing them into the cell interior. Transmembrane proteins entering through clathrin-dependent endocytosis (CDE) have sequences in their cytoplasmic domains that bind to the APs (adaptor-related protein complexes) and enable their rapid removal from the PM. In addition to APs and clathrin, there are numerous accessory proteins including dynamin. Depending on the various proteins that enter the endosome membrane, these cargoes are sorted to distinct destinations. Some cargoes, such as nutrient receptors, are recycled back to the PM. Ubiquitylated membrane proteins, such as activated growth-factor receptors, are sorted into intraluminal vesicles and eventually end up in the lysosome lumen via multivesicular endosomes (MVEs). There are distinct mechanisms of clathrin-independent endocytosis (CIE) depending upon the cargo and the cell type.

Interactions and regulation (reference wiring, genes placed by orthology)
- TGFBR1/TGFBR2/104489806 [TGFBR2] phosphorylates 104493505 [SMAD2]/104494348 [SMAD3].
- The complex of SH3KBP1 + SH3GL3 group (SH3GL3, SH3GL1, SH3GL2, SH3GLB1, SH3GLB2) + CBLB binds EGFR group (EGFR, PDGFRA, FGFR2, FGFR3, FGFR4, IGF1R).
- The complex of EPN2 + EPS15/EPS15L1 binds EGFR group.
- CBLB group (CBLB, NEDD4, MDM2, TRAF6, ITCH, SMURF2, SMURF1, WWP1) ubiquitinates EGFR group.
- The complex of GRK7 group (GRK7, GRK6, 104501584 [ADRBK], 104489562 [GRK4_5_6], 104491208 [GRK4_5_6]) + 104499355 [ARRB] phosphorylates CXCR4 group (CXCR4, 104488997 [CCR5], 104488998 [CCR5], 104498966 [CXCR2]).
- RHOA binds IL2RB/104500010 [IL2RA]/104493368 [IL2RG].
- SRC phosphorylates CAV1/CAV2/CAV3.
- RAB11FIP5/RAB11FIP1/RAB11FIP2 binds 104490633 [RAB11A]/104488222 [RAB11B].
- EHD3 binds RBSN.
- RBSN binds RAB4A.
- RAB4A binds RUFY1/RUFY2.
- VPS45 binds RBSN.
- CHMP5 binds VPS4B.
- VPS4B binds VTA1.
- CHMP7 binds CHMP4B.
- CHMP4B binds 104496622 [PDCD6IP].
- CHMP1B binds the complex of VPS4B + VTA1 and CHMP2B.
- MVB12B binds 104496622 [PDCD6IP].

Genes
- ARF6 (104489813): ADP-ribosylation factor 6 [K07941]
- 104487894: phosphatidylinositol 4-phosphate 5-kinase type-1 beta [K00889; EC 2.7.1.68]
- PIP5K1C (104491790): phosphatidylinositol 4-phosphate 5-kinase type-1 gamma [K00889; EC 2.7.1.68]
- PLD1 (104494774): phospholipase D1 isoform X1 [K01115; EC 3.1.4.4]
- DNM1 (104489377): LOW QUALITY PROTEIN: dynamin-1 [K01528; EC 3.6.5.5]
- DNM3 (104495095): dynamin-3 [K01528; EC 3.6.5.5]
- CLTA (104500223): clathrin light chain A [K04644]
- CLTB (104495573): clathrin light chain B [K04645]
- CLTC (104492500): clathrin heavy chain 1 isoform X1 [K04646]
- 104493688: clathrin heavy chain 1-like isoform X1 [K04646]
- AP2A2 (104493735): AP-2 complex subunit alpha-2 [K11824]
- 104499680: AP-1 complex subunit beta-1 isoform X1 [K11825]
- AP2M1 (104490761): AP-2 complex subunit mu [K11826]
- TGFBR1 (104491201): TGF-beta receptor type-1 [K04674; EC 2.7.11.30]
- 104489806: TGF-beta receptor type-2-like [K04388; EC 2.7.11.30]
- TGFBR2 (104501798): TGF-beta receptor type-2 [K04388; EC 2.7.11.30]
- 104488695: zinc finger FYVE domain-containing protein 16-like [K04679]
- ZFYVE9 (104497290): zinc finger FYVE domain-containing protein 9 isoform X1 [K04679]
- 104493505: mothers against decapentaplegic homolog 2 isoform X1 [K04500]
- 104494348: mothers against decapentaplegic homolog 3 [K23605]
- TFRC (104487834): transferrin receptor protein 1 [K06503]
- EGFR (104489782): epidermal growth factor receptor [K04361; EC 2.7.10.1]
- PDGFRA (104498042): platelet-derived growth factor receptor alpha [K04363; EC 2.7.10.1]
- FGFR2 (104501288): LOW QUALITY PROTEIN: fibroblast growth factor receptor 2 [K05093; EC 2.7.10.1]
- FGFR3 (104500002): fibroblast growth factor receptor 3 [K05094; EC 2.7.10.1]
- FGFR4 (104495942): fibroblast growth factor receptor 4 [K05095; EC 2.7.10.1]
- IGF1R (104492992): insulin-like growth factor 1 receptor [K05087; EC 2.7.10.1]
- CBLB (104495439): E3 ubiquitin-protein ligase CBL-B [K22517; EC 2.3.2.27]
- SH3KBP1 (104489277): SH3 domain-containing kinase-binding protein 1 [K12470]
- SH3GL3 (104489652): endophilin-A3 [K11247]
- SH3GL1 (104491341): endophilin-A2 [K11247]
- SH3GL2 (104493891): endophilin-A1 [K11247]
- SH3GLB1 (104493777): endophilin-B1 [K11248]
- SH3GLB2 (104501815): endophilin-B2 [K21269]
- BIN1 (104490570): myc box-dependent-interacting protein 1 [K12562]
- AMPH (104498196): amphiphysin [K12562]
- EPN2 (104498457): LOW QUALITY PROTEIN: epsin-2 [K12471]
- EPS15 (104491415): epidermal growth factor receptor substrate 15 [K12472]
- EPS15L1 (104491856): epidermal growth factor receptor substrate 15-like 1 [K12472]
- SPART (104495190): spartin isoform X1 [K19366]
- NEDD4 (104499964): E3 ubiquitin-protein ligase NEDD4 [K10591; EC 2.3.2.26]
- MDM2 (104493672): E3 ubiquitin-protein ligase Mdm2 isoform X1 [K06643; EC 2.3.2.27]
- TRAF6 (104495856): TNF receptor-associated factor 6 isoform X1 [K03175; EC 2.3.2.27]
- ITCH (104491866): E3 ubiquitin-protein ligase Itchy homolog isoform X1 [K05632; EC 2.3.2.26]
- SMURF2 (104496461): E3 ubiquitin-protein ligase SMURF2 [K04678; EC 2.3.2.26]
- SMURF1 (104498691): E3 ubiquitin-protein ligase SMURF1 [K04678; EC 2.3.2.26]
- WWP1 (104493223): NEDD4-like E3 ubiquitin-protein ligase WWP1 [K05633; EC 2.3.2.26]
- LDLRAP1 (104490221): low density lipoprotein receptor adapter protein 1 [K12474]
- DAB2 (104490954): disabled homolog 2 [K12475]
- 104488997: C-C chemokine receptor type 5-like [K04180]
- 104488998: C-C chemokine receptor type 5-like [K04180]
- 104498966: C-X-C chemokine receptor type 2-like [K05050]
- CXCR4 (104490883): C-X-C chemokine receptor type 4 [K04189]
- GRK7 (104502154): G protein-coupled receptor kinase 7 [K00909; EC 2.7.11.14]
- 104501584: beta-adrenergic receptor kinase 2 [K00910; EC 2.7.11.15]
- 104489562: G protein-coupled receptor kinase 4-like [K08291; EC 2.7.11.16]
- 104491208: G protein-coupled receptor kinase 5 [K08291; EC 2.7.11.16]
- GRK6 (104495486): G protein-coupled receptor kinase 6 [K08291; EC 2.7.11.16]
- 104499355: beta-arrestin-1 [K04439]
- WASL (104497663): neural Wiskott-Aldrich syndrome protein isoform X1 [K23612]
- ACTR2 (104498020): actin-related protein 2 [K17260]
- ACTR3 (104488399): actin-related protein 3 [K18584]
- ACTR3B (104501459): actin-related protein 3B [K18584]
- 104500957: actin-related protein 2/3 complex subunit 1A [K05757]
- ARPC2 (104490737): actin-related protein 2/3 complex subunit 2 [K05758]
- ARPC3 (104488427): actin-related protein 2/3 complex subunit 3 [K05756]
- ARPC4 (104494547): actin-related protein 2/3 complex subunit 4 [K05755]
- ARPC5 (104493484): actin-related protein 2/3 complex subunit 5 [K05754]
- HSPA8 (104496012): heat shock cognate 71 kDa protein isoform X1 [K03283]
- DNAJC6 (104497634): putative tyrosine-protein phosphatase auxilin [K09526]
- WASHC4 (104494162): WASH complex subunit 7 [K18465]
- WASHC5 (104489275): WASH complex subunit strumpellin [K18464]
- 104498996: WASH complex subunit FAM21-like [K18462]
- WASHC1 (104499736): WAS protein family homolog 1 [K18461]
- WASHC3 (104500294): WASH complex subunit CCDC53 [K18463]
- 104490745: F-actin-capping protein subunit alpha-1 [K10364]
- 104501199: F-actin-capping protein subunit alpha-2-like [K10364]
- CAPZB (104497970): F-actin-capping protein subunit beta isoform X1 [K10365]
- VPS29 (104493836): vacuolar protein sorting-associated protein 29 [K18467]
- VPS26A (104488216): vacuolar protein sorting-associated protein 26A [K18466]
- VPS26B (104499161): vacuolar protein sorting-associated protein 26B [K18466]
- VPS35 (104496668): vacuolar protein sorting-associated protein 35 [K18468]
- 104500889: sorting nexin-3 [K17918]
- USP8 (104501209): ubiquitin carboxyl-terminal hydrolase 8 isoform X1 [K11839; EC 3.4.19.12]
- STAMBP (104499506): STAM-binding protein [K11866; EC 3.4.19.12]
- RAB7A (104490568): ras-related protein Rab-7a isoform X1 [K07897; EC 3.6.5.2]
- STAM (104491899): signal transducing adapter molecule 1 [K04705]
- STAM2 (104496735): signal transducing adapter molecule 2 [K04705]
- TSG101 (104496062): tumor susceptibility gene 101 protein [K12183]
- MVB12B (104489019): multivesicular body subunit 12B [K12186]
- VPS28 (104491483): vacuolar protein sorting-associated protein 28 homolog [K12184]
- VPS37A (104490245): vacuolar protein sorting-associated protein 37A [K12185]
- VPS37B (104495902): vacuolar protein sorting-associated protein 37B [K12185]
- SNF8 (104494358): vacuolar-sorting protein SNF8 [K12188]
- VPS36 (104488142): vacuolar protein-sorting-associated protein 36 [K12190]
- VPS25 (104495672): vacuolar protein-sorting-associated protein 25 [K12189]
- CHMP6 (104493201): charged multivesicular body protein 6 [K12195]
- CHMP4B (104490580): charged multivesicular body protein 4b [K12194]
- CHMP3 (104499883): charged multivesicular body protein 3 [K12193]
- CHMP2B (104497274): charged multivesicular body protein 2b [K12192]
- CHMP7 (104489541): charged multivesicular body protein 7 [K15053]
- VPS4B (104498807): vacuolar protein sorting-associated protein 4B [K12196]
- VTA1 (104492791): vacuolar protein sorting-associated protein VTA1 homolog [K12199]
- CHMP1B (104495227): charged multivesicular body protein 1b [K12197]
- CHMP5 (104488345): charged multivesicular body protein 5 [K12198]
- IST1 (104497895): IST1 homolog isoform X1 [K19476]
- 104496622: programmed cell death 6-interacting protein-like [K12200]
- SPG21 (104489671): maspardin isoform X1 [K19367]
- IGF2R (104499201): cation-independent mannose-6-phosphate receptor [K06564]
- SNX2 (104489617): sorting nexin-2 [K17917]
- 104493470: sorting nexin-1-like [K17917]
- SNX6 (104491019): sorting nexin-6 [K17920]
- SNX5 (104501980): sorting nexin-5 [K17920]
- SRC (104497474): proto-oncogene tyrosine-protein kinase Src [K05704; EC 2.7.10.2]
- HRAS (104494437): GTPase HRas [K02833]
- 104500010: interleukin-2 receptor subunit alpha-like [K05068]
- IL2RB (104494165): interleukin-2 receptor subunit beta [K05069]
- 104493368: cytokine receptor common subunit gamma-like [K05070]
- RHOA (104494849): transforming protein RhoA [K04513]
- 104490707: class I histocompatibility antigen, F10 alpha chain-like [K06751]
- 104500280: folate receptor gamma-like [K13649]
- CAV1 (104502228): caveolin-1 [K06278]
- CAV2 (104488097): caveolin-2 [K12958]
- CAV3 (104502402): caveolin-3 [K12959]
- EHD3 (104495276): EH domain-containing protein 3 [K12476]
- 104491697: EH domain-containing protein 4 [K12477]
- EEA1 (104491773): early endosome antigen 1 [K12478]
- RAB5A (104493680): ras-related protein Rab-5A isoform X1 [K07887]
- RAB5C (104491890): ras-related protein Rab-5C isoform X1 [K07889]
- RABEP1 (104494627): rab GTPase-binding effector protein 1 [K12480]
- RBSN (104487990): rabenosyn-5 [K12481]
- RAB4A (104488509): ras-related protein Rab-4A [K07879]
- RUFY1 (104498302): RUN and FYVE domain-containing protein 1 [K12482]
- RUFY2 (104499438): RUN and FYVE domain-containing protein 2 [K12482]
- VPS45 (104493749): vacuolar protein sorting-associated protein 45 [K12479]
- SNX4 (104490045): sorting nexin-4 [K17919]
- RAB31 (104489795): ras-related protein Rab-31 [K07891]
- RAB22A (104490799): ras-related protein Rab-22A [K07891]
- RAB10 (104492927): ras-related protein Rab-10 [K07903]
- 104501009: ras-related protein Rab-8A [K07901]
- RAB35 (104490919): ras-related protein Rab-35 [K07876]
- 104490633: ras-related protein Rab-11A [K07904]
- 104488222: ras-related protein Rab-11B [K07905]
- RAB11FIP5 (104489466): rab11 family-interacting protein 5 [K12484]
- RAB11FIP1 (104494383): rab11 family-interacting protein 1 [K12484]
- RAB11FIP2 (104500054): rab11 family-interacting protein 2 [K12484]
- ZFYVE27 (104494406): protrudin [K19368]
- 104493820: kinesin heavy chain isoform 5C [K10396; EC 5.6.1.3]
- KIF5B (104500935): kinesin-1 heavy chain [K10396; EC 5.6.1.3]
- RAB11FIP3 (104493571): rab11 family-interacting protein 3 [K12485]
- RAB11FIP4 (104495699): rab11 family-interacting protein 4 [K12485]
- 104494388: partitioning defective 6 homolog gamma-like [K06093]
- PARD6B (104497081): partitioning defective 6 homolog beta [K06093]
- PRKCZ (104492421): protein kinase C zeta type isoform X1 [K18952; EC 2.7.11.13]
- PRKCI (104500820): protein kinase C iota type [K06069; EC 2.7.11.13]
- CDC42 (104502304): cell division control protein 42 homolog isoform X1 [K04393]
- SMAP2 (104489467): stromal membrane-associated protein 2 [K12486]
- SMAP1 (104500065): stromal membrane-associated protein 1 [K12486]
- GIT2 (104490273): ARF GTPase-activating protein GIT2 [K12487]
- ASAP1 (104493746): arf-GAP with SH3 domain, ANK repeat and PH domain-containing protein 1 [K12488]
- ASAP3 (104497641): arf-GAP with SH3 domain, ANK repeat and PH domain-containing protein 3 [K12488]
- ACAP3 (104494289): arf-GAP with coiled-coil, ANK repeat and PH domain-containing protein 3 [K12489]
- ACAP2 (104502085): arf-GAP with coiled-coil, ANK repeat and PH domain-containing protein 2 [K12489]
- 104493312: LOW QUALITY PROTEIN: arf-GAP with Rho-GAP domain, ANK repeat and PH domain-containing protein 3-like [K12490]
- ARFGAP1 (104493189): ADP-ribosylation factor GTPase-activating protein 1 [K12492]
- ARFGAP2 (104490827): ADP-ribosylation factor GTPase-activating protein 2 [K12493]
- ARFGAP3 (104496653): ADP-ribosylation factor GTPase-activating protein 3 [K12493]
- PSD2 (104493361): PH and SEC7 domain-containing protein 2 [K12494]
- IQSEC3 (104489846): IQ motif and SEC7 domain-containing protein 3 [K12495]
- IQSEC1 (104493369): IQ motif and SEC7 domain-containing protein 1 [K12495]
- 104493643: cytohesin-4-like [K18441]
- CYTH3 (104498551): cytohesin-3 isoform X1 [K18441]
- ARFGEF2 (104491942): brefeldin A-inhibited guanine nucleotide-exchange protein 2 [K18442]
- ARFGEF1 (104500399): brefeldin A-inhibited guanine nucleotide-exchange protein 1 [K18442]
- GBF1 (104499910): golgi-specific brefeldin A-resistance guanine nucleotide exchange factor 1 [K18443]
- ARF1 (104500053): ADP-ribosylation factor 1 [K07937]
- ARF4 (104499013): ADP-ribosylation factor 4 [K07939]
